Organism: Sphingomonas prati. Proteins placed by automatic annotation (unreviewed entries).

Sub-pathway: 3-deoxy-D-manno-octulosonate from D-ribulose 5-phosphate
Step 2 of 3: 3-deoxy-8-phosphooctulonate synthase (EC 2.5.1.55). Genes: kdsA (FHS99_002323, A0A7W9F1T9)
  D-arabinose 5-phosphate + phosphoenolpyruvate + H2O = 3-deoxy-alpha-D-manno-2-octulosonate-8-phosphate + phosphate [RHEA:14053]

Pathway: 3-deoxy-D-manno-octulosonate biosynthesis (carbohydrate biosynthesis) in Sphingomonas prati.
